# Viral life cycle - HIV-1 - Flavobacterium pectinovorum
KEGG pathway fpec03250
Organism: Flavobacterium pectinovorum (Prokaryotes > Bacteria > Bacteroidota > Flavobacterium)
The steps and any description are KEGG's general ones. This genome's genes are matched to them by orthology.
Class: Genetic Information Processing > Information processing in viruses

## Genes
Q1W71_23920: peptidylprolyl isomerase [K03767; EC 5.2.1.8]
